XMP biosynthesis via de novo pathway in Rhodanobacter denitrificans

Class: Purine metabolism. Proteins placed by automatic annotation (unreviewed entries).

Sub-pathway: XMP from IMP
Step 1 of 1: IMP dehydrogenase (EC 1.1.1.205). Genes: guaB (R2APBS1_1769, M4NFR1), guaB (DEO45_02625, A0A368KFK8)
  IMP + NAD(+) + H2O = XMP + NADH + H(+) [RHEA:11708]
